MapMan bin: Multi-process regulation > SnRK1-kinase regulatory system > SnRK1 protein kinase complex > regulatory subunit beta
Species: Salvia bowleyana
Database: MapMan bin assignment (PLAZA 5.0)
Identifier: 27.3.1.2
Parent bin: Multi-process regulation > SnRK1-kinase regulatory system > SnRK1 protein kinase complex

Genes assigned to this bin (3):
- SalBow3G1107
- SalBow8G2450
- SalBow3G1558
